Organism: Olea europaea
Source: MapMan bin assignment (PLAZA 5.0)

Genes assigned to this bin (4):
Oeu022552.3, Oeu064362.2, Oeu004131.1, Oeu062773.1

MapMan bin: Protein biosynthesis > aminoacyl-tRNA synthetase activities > threonine-tRNA ligase
Identifier: 17.2.19
Parent bin: Protein biosynthesis > aminoacyl-tRNA synthetase activities
